Benzoate degradation I (SMP0525430)

Organism: Escherichia coli O157:H7
Category: Metabolite Pathway / Metabolic
Propagated by homology from SMP0246328

Summary
Benzoate, an environmental pollutant, is utilized by bacteria such as Aromatoleum aromaticum to yield energy and carbon. While the precise transport mechanisms remain under research, it is proposed that benzoate is transported across the cell membrane passively or actively via transport proteins such as permeases and porins. Benzoate is then converted to benzoyl-CoA by benzoate-CoA ligase. Benzoyl-CoA then undergoes further degradation, catalyzed by enzymes like benzoyl-CoA reductase, leading to the formation of intermediate cyclohexane compounds which are ultimately converted into central metabolites that can enter the citrate cycle for further energy generation

Compounds and other labels in the diagram
3-Hydroxypimelyl-CoA; 3-Oxopimelyl-CoA; 6-Oxocyclohex-1-ene-1-carboxyl-CoA; Acetoacetyl-CoA; Acetyl-CoA; Adenosine diphosphate; Adenosine monophosphate; Adenosine triphosphate; Benzoyl-CoA; Carbon dioxide; Coenzyme A; Crotonoyl-CoA; diphosphate; FAD; Glutaryl-CoA; Hydrogen Ion; NAD; NADH; NADP; NADPH; Oxidized ferredoxin; Phosphate; Reduced ferredoxin; Water